Glycolysis in Carassius gibelio

Class: Carbohydrate degradation. Proteins placed by automatic annotation (unreviewed entries).

Sub-pathway: D-glyceraldehyde 3-phosphate and glycerone phosphate from D-glucose
Step 1 of 4: hexokinase (EC 2.7.1.1); glucokinase (EC 2.7.1.2). Genes: A0A1Q1NI04
  D-glucose + ATP = D-glucose 6-phosphate + ADP + H(+) [RHEA:17825]
  a D-hexose + ATP = a D-hexose 6-phosphate + ADP + H(+) [RHEA:22740]
  D-fructose + ATP = D-fructose 6-phosphate + ADP + H(+) [RHEA:16125]
Step 3 of 4: 6-phosphofructokinase (EC 2.7.1.11). Genes: A0A1Q1NI02, A0A1Q1NI03
  beta-D-fructose 6-phosphate + ATP = beta-D-fructose 1,6-bisphosphate + ADP + H(+) [RHEA:16109]

Sub-pathway: pyruvate from D-glyceraldehyde 3-phosphate
Step 4 of 5: phosphopyruvate hydratase (EC 4.2.1.11). Genes: eno1a (A0A023UJE3)
  (2R)-2-phosphoglycerate = phosphoenolpyruvate + H2O [RHEA:10164]
Step 5 of 5: pyruvate kinase (EC 2.7.1.40). Genes: A0A1Q1NI14
  pyruvate + ATP = phosphoenolpyruvate + ADP + H(+) [RHEA:18157]

Not placed at a step:
Other members. Genes: A0A1Q1NI05
